Carbohydrate-active enzymes of one genome, by CAZy family (locus or protein name [GenBank protein]).
Glycoside Hydrolases (GH) in 28 proteins; GlycosylTransferases (GT) in 38 proteins; Polysaccharide Lyases (PL) in 3 proteins; Carbohydrate Esterases (CE) in 3 proteins; Carbohydrate-Binding Modules (CBM) in 8 proteins

GH3
  PSH74_09080 (NagZ) [WLI41779.1]
  PSH74_21945 (BglX) [WLI38848.1]
GH13
  PSH74_15205 [WLI37640.1]
  PSH74_10080 (TreS) [WLI41959.1]
  PSH74_10075 [WLI41958.1]
GH15
  PSH74_08655 [WLI41708.1]
GH19
  PSH74_22835 [WLI39009.1]
GH23
  PSH74_27495 [WLI39836.1]
  PSH74_11805 [WLI42256.1]
  PSH74_05420 (MltF) [WLI41123.1]
  PSH74_09015 [WLI41766.1]
  PSH74_20185 [WLI38531.1]
GH23+CBM50+CBM50
  PSH74_13190 [WLI42514.1]
GH37
  PSH74_12300 (TreA) [WLI42349.1]
GH68
  PSH74_03295 [WLI40738.1]
GH73
  PSH74_20985 (FlgJ) [WLI38675.1]
GH77
  PSH74_15200 (MalQ) [WLI37639.1]
GH102
  PSH74_26890 [WLI39725.1]
GH103
  PSH74_03580 [WLI40790.1]
  PSH74_03540 (MltB) [WLI40784.1]
GH186
  PSH74_23370 [WLI39106.1]
GHnc
  PSH74_18535 [WLI38233.1]
  PSH74_08065 (MltG) [WLI41605.1]
  PSH74_03545 [WLI40785.1]
GT2
  PSH74_19065 [WLI38331.1]
  PSH74_28555 (PgaC) [WLI40026.1]
  PSH74_02385 [WLI40567.1]
  PSH74_02085 (MdoH) [WLI40512.1]
  PSH74_02580 [WLI40601.1]
  PSH74_19060 [WLI38330.1]
  PSH74_05215 (Alg8) [WLI42734.1]
  PSH74_20935 [WLI38665.1]
GT2+GT2+GT4
  PSH74_20970 [WLI38672.1]
GT4
  PSH74_20370 [WLI38563.1]
  PSH74_19050 [WLI38328.1]
  PSH74_02550 [WLI40595.1]
  PSH74_20360 [WLI38561.1]
  PSH74_05815 [WLI41198.1]
  PSH74_04575 [WLI40970.1]
  PSH74_28925 [WLI40096.1]
  PSH74_28930 [WLI40097.1]
  PSH74_28960 [WLI40103.1]
GT5
  PSH74_15190 (GlgA) [WLI37637.1]
GT9
  PSH74_02545 (WaaC) [WLI40594.1]
GT19
  PSH74_23035 (LpxB) [WLI39044.1]
GT28
  PSH74_05055 (MurG) [WLI41055.1]
GT30
  PSH74_02645 (WaaA) [WLI40614.1]
GT35
  PSH74_01965 [WLI40489.1]
GT44
  PSH74_03215 [WLI40722.1]
GT51
  PSH74_02235 [WLI42709.1]
  PSH74_24345 (MrcB) [WLI39273.1]
  PSH74_27180 (MtgA) [WLI39778.1]
GT104
  PSH74_20095 (EarP) [WLI38513.1]
GT119
  PSH74_03535 (RodA) [WLI42716.1]
  PSH74_05050 (FtsW) [WLI42731.1]
GT121
  PSH74_19055 [WLI38329.1]
GT133
  PSH74_20400 [WLI38568.1]
GTnc
  PSH74_20915 (PseG) [WLI38661.1]
  PSH74_14050 [WLI42670.1]
  PSH74_15905 [WLI37765.1]
  PSH74_02595 [WLI40604.1]
PL5
  PSH74_05185 [WLI42732.1]
PL7
  PSH74_26815 [WLI39710.1]
  PSH74_26820 [WLI39711.1]
CE4
  PSH74_07380 (PuuE) [WLI41477.1]
CE4+GH153
  PSH74_28560 (PgaB) [WLI40027.1]
CE11
  PSH74_05085 (LpxC) [WLI41061.1]
CBM48+GH13
  PSH74_15195 (TreZ) [WLI37638.1]
  PSH74_10085 (GlgB) [WLI41960.1]
  PSH74_15215 (GlgX) [WLI37642.1]
CBM50
  PSH74_22950 [WLI39029.1]
  PSH74_00380 [WLI40202.1]
  PSH74_02790 [WLI40641.1]
  PSH74_01540 (LysM) [WLI40410.1]

Together, these records describe Pseudomonas sp. FP821.